L-alanine degradation via transaminase pathway in Medicago truncatula

Class: Amino-acid degradation. Proteins placed by automatic annotation (unreviewed entries).

Sub-pathway: pyruvate from L-alanine
Step 1 of 1: alanine--glyoxylate transaminase (EC 2.6.1.44); glycine transaminase (EC 2.6.1.4). Genes: MTR_5g033230 (G7JYY7)
  glyoxylate + L-alanine = glycine + pyruvate [RHEA:24248]
  glycine + 2-oxoglutarate = glyoxylate + L-glutamate [RHEA:14089]

Not placed at a step:
Other members. Genes: B7FM77, MTR_5g033230 (G7JYY8), MTR_8g023140 (G7L970), I3SI12
